Organism: Quercus lobata
Source: MapMan bin assignment (PLAZA 5.0)

Genes assigned to this bin (26):
LOC115952980, LOC115953982, LOC115954969, LOC115955013, LOC115955209, LOC115957735, LOC115958074, LOC115984967, LOC115987193, QL01p012995, QL01p013031, QL01p013125, QL01p028152, QL01p028167, QL04p052352, QL04p052540, QL04p053765, QL04p054390, QL04p095844, QL07p048184, QL08p051028, QL08p060420, QL08p061847, QL08p061911, QL93p2008_0005,
QL93p2008_0028

MapMan bin: Protein homeostasis > proteolysis > serine-type peptidase activities > S8-class protease (subtilisin) families > protease (SBT4)
Identifier: 19.4.2.1.4
Parent bin: Protein homeostasis > proteolysis > serine-type peptidase activities > S8-class protease (subtilisin) families
